Phosphatidylethanolamine biosynthesis in Actinacidiphila paucisporea

Class: Phospholipid metabolism. Proteins placed by automatic annotation (unreviewed entries).

Sub-pathway: phosphatidylethanolamine from CDP-diacylglycerol
Step 2 of 2: phosphatidylserine decarboxylase (EC 4.1.1.65). Genes: psd (SAMN05216499_11288, A0A1M7JYX4)
  a 1,2-diacyl-sn-glycero-3-phospho-L-serine + H(+) = a 1,2-diacyl-sn-glycero-3-phosphoethanolamine + CO2 [RHEA:20828]
